Organism: Thioploca ingrica, genome GCA_000828835.1 (Gammaproteobacteria); 8 of 9 orthologous groups of one pathway present.

- SecA, Preprotein translocase subunit SecA (COG0653): THII_1380 (BAP55677.1, 890 aa)
- SecB, Preprotein translocase subunit SecB (COG1952): THII_2597 (BAP56894.1, 159 aa)
- SecE, Preprotein translocase subunit SecE (COG0690): THII_2725 (BAP57022.1, 126 aa)
- SecG, Protein translocase subunit SecG (COG1314): THII_3401 (BAP57698.1, 156 aa)
- SecY, Preprotein translocase subunit SecY (COG0201): THII_0292 (BAP54589.1, 444 aa)
- Srp, Signal recognition particle GTPase Srp/Ffh (COG0541): THII_3074 (BAP57371.1, 453 aa)
- FtsY, Signal recognition particle GTPase FtsY (COG0552): THII_0780 (BAP55077.1, 335 aa)
- YidC, Membrane protein insertase Oxa1/YidC/SpoIIIJ (COG0706): THII_0727 (BAP55024.1, 555 aa)
Not found in this genome: Oxa1 (COG1422)

Pathway or system: Sec pathway.
